Protoheme biosynthesis in Hephaestia caeni

Class: Porphyrin-containing compound metabolism. Proteins placed by automatic annotation (unreviewed entries).

Sub-pathway: protoheme from protoporphyrin-IX
Step 1 of 1: protoporphyrin ferrochelatase (EC 4.98.1.1); coproporphyrin ferrochelatase (EC 4.99.1.9). Genes: hemH (DFR49_2836, A0A397P953)
  heme b + 2 H(+) = protoporphyrin IX + Fe(2+) [RHEA:22584]
  Fe-coproporphyrin III + 2 H(+) = coproporphyrin III + Fe(2+) [RHEA:49572]
